# Protein processing in endoplasmic reticulum - Anguilla rostrata (American eel)
KEGG pathway arot04141
Organism: Anguilla rostrata (American eel) (Eukaryotes > Animals > Fishes > other Teleostei)
Genes are placed on KEGG's reference pathway by orthology. The organism may not use every step.
Class: Genetic Information Processing > Folding, sorting and degradation

## Interactions and regulation (reference wiring, genes placed by orthology)
* sec13/sec31a/sec31b binds sec23b group (sec23b, sec23a, sec24c, sec24b, sec24a, si:dkey-13n15.2, 135245210 [SEC24], 135254459 [SEC24], 135259927 [SEC24]) and sar1ab/sar1b/135250237 [SAR1].
* preb activates sar1ab/sar1b/135250237 [SAR1].
* ero1a/ero1b activates p4hb group (p4hb, pdia4, pdia6, txndc5, 135253644 [PDIA4]).
* bcap31 binds the complex of ssr2 group (ssr2, ssr4, 135237607 [SSR1], 135264479 [SSR2]) + sec61b group (sec61b, sec61g, 135238579 [SEC61A], 135253640 [SEC61G]).
* ubxn2a group (ubxn2a, ubxn8, nsfl1c, 135237134 [NSFL1C]) binds vcp/135238955 [VCP]/zgc:136908.
* nploc4 binds vcp/135238955 [VCP]/zgc:136908 and ufd1l.
* eif2ak3 activates eif2s1a by phosphorylation.
* eif2ak3 activates nfe2l2a.
* eif2s1a activates atf4b/atf4a.
* atf4b/atf4a activates ddit3.
* nfe2l2a activates ddit3.
* wfs1a/135259335 [WFS1] inhibits atf6/atf6b/135256635 [ATF6A].
* atf6/atf6b/135256635 [ATF6A] activates ddit3.
* ern2/135249026 [ERN1] activates xbp1.
* xbp1 activates ddit3.
* map3k5/si:ch211-1i11.3 activates map2k7.
* map2k7 activates mapk10 group (mapk10, mapk8a, mapk8b, mapk9, 135263627 [JNK]).
* baxa group (baxa, zgc:153993, 135248017 [BAX], 135248020 [BAX], 135234733 [BAK]) activates 135249703 [CAPN1]/135262344 [CAPN1]/135239032 [CAPN2].

## Genes
* ost4 (135257681): dolichyl-diphosphooligosaccharide---protein glycosyltransferase subunit 4 [K00730]
* mogs (135254719): mannosyl-oligosaccharide glucosidase [K01228; EC 3.2.1.106]
* 135249703: calpain-1 catalytic subunit-like [K01367; EC 3.4.22.52]
* 135262344: calpain-1 catalytic subunit-like [K01367; EC 3.4.22.52]
* zgc:153993 (135242432): apoptosis regulator BAX [K02159]
* baxa (135243423): apoptosis regulator BAX [K02159]
* 135248017: apoptosis regulator BAX [K02159]
* 135248020: apoptosis regulator BAX [K02159]
* 135250238: S-phase kinase-associated protein 1 [K03094]
* skp1 (135262675): S-phase kinase-associated protein 1 [K03094]
* eif2s1a (135253307): translation initiation factor 2 subunit 1 [K03237]
* 135236533: heat shock cognate 70 kDa protein [K03283]
* hspa8 (135263289): heat shock cognate 71 kDa protein [K03283]
* 135239032: calpain-2 catalytic subunit-like [K03853; EC 3.4.22.53]
* rbx1 (135243800): E3 ubiquitin-protein ligase RBX1 [K03868; EC 2.3.2.32]
* 135248837: E3 ubiquitin-protein ligase RBX1 [K03868; EC 2.3.2.32]
* atf4b (135243234): cyclic AMP-dependent transcription factor ATF-4 [K04374]
* atf4a (135248805): cyclic AMP-dependent transcription factor ATF-4 [K04374]
* si:ch211-1i11.3 (135239297): mitogen-activated protein kinase kinase kinase 5 [K04426; EC 2.7.11.25]
* map3k5 (135257380): mitogen-activated protein kinase kinase kinase 5 [K04426; EC 2.7.11.25]
* map2k7 (135248967): mitogen-activated protein kinase kinase 7 [K04431; EC 2.7.12.2]
* mapk10 (135240011): mitogen-activated protein kinase 8/9/10 (c-Jun N-terminal kinase) [K04440; EC 2.7.11.24]
* mapk8a (135245359): mitogen-activated protein kinase 8/9/10 (c-Jun N-terminal kinase) [K04440; EC 2.7.11.24]
* mapk8b (135247410): mitogen-activated protein kinase 8/9/10 (c-Jun N-terminal kinase) [K04440; EC 2.7.11.24]
* mapk9 (135249826): mitogen-activated protein kinase 8/9/10 (c-Jun N-terminal kinase) [K04440; EC 2.7.11.24]
* 135263627: mitogen-activated protein kinase 8/9/10 (c-Jun N-terminal kinase) [K04440; EC 2.7.11.24]
* ddit3 (135238233): DNA damage-inducible transcript 3 [K04452]
* ubqln4 (135260237): ubiquilin [K04523]
* 135264509: ubiquilin [K04523]
* ube2j2 (135237196): ubiquitin-conjugating enzyme E2 J2 [K04554; EC 2.3.2.23]
* ube2g2 (135250792): ubiquitin-conjugating enzyme E2 G2 [K04555; EC 2.3.2.23]
* prkn (135244540): parkin [K04556; EC 2.3.2.31]
* ssr4 (135234379): translocon-associated protein subunit delta [K04571]
* ganabb (135250142): mannosyl-oligosaccharide alpha-1,3-glucosidase [K05546; EC 3.2.1.207]
* nfe2l2a (135250693): nuclear factor erythroid 2-related factor 2 [K05638]
* 135259656: ubiquitin-conjugating enzyme E2 D2-like isoform X1 [K06689; EC 2.3.2.23]
* 135259394: dolichyl-diphosphooligosaccharide--protein glycosyltransferase subunit STT3B-like isoform X1 [K07151; EC 2.4.99.18]
* 135261421: dolichyl-diphosphooligosaccharide--protein glycosyltransferase subunit STT3B isoform X1 [K07151; EC 2.4.99.18]
* 135253640: protein transport protein SEC61 subunit gamma and related proteins [K07342]
* sec61g (135260688): protein transport protein SEC61 subunit gamma and related proteins [K07342]
* mbtps2 (135254126): S2P endopeptidase [K07765; EC 3.4.24.85]
* sar1ab (135245338): GTP-binding protein SAR1 [K07953; EC 3.6.5.-]
* 135250237: GTP-binding protein SAR1 [K07953; EC 3.6.5.-]
* sar1b (135262672): GTP-binding protein SAR1 [K07953; EC 3.6.5.-]
* canx (135250040): calnexin [K08054]
* 135262893: calnexin [K08054]
* pdia3 (135255478): protein disulfide-isomerase A3 [K08056; EC 5.3.4.1]
* pdia7 (135260240): protein disulfide-isomerase A3 [K08056; EC 5.3.4.1]
* calr3a (135252961): calreticulin 3a [K08057]
* mbtps1 (135255796): membrane-bound transcription factor site-1 protease [K08653; EC 3.4.21.112]
* ern2 (135248243): serine/threonine-protein kinase/endoribonuclease IRE1 [K08852; EC 2.7.11.1, 3.1.26.-]
* 135249026: serine/threonine-protein kinase/endoribonuclease IRE1 [K08852; EC 2.7.11.1, 3.1.26.-]
* eif2ak3 (135254503): eukaryotic translation initiation factor 2-alpha kinase 3 [K08860; EC 2.7.11.1]
* xbp1 (135264811): X box-binding protein 1 [K09027]
* atf6b (135262111): cyclic AMP-dependent transcription factor ATF-6 beta [K09049]
* atf6 (135253185): cyclic AMP-dependent transcription factor ATF-6 alpha [K09054]
* 135256635: cyclic AMP-dependent transcription factor ATF-6 alpha [K09054]
* sec61b (135257204): protein transport protein SEC61 subunit beta [K09481]
* hsph1 (135236124): heat shock protein 110kDa [K09485]
* hyou1 (135263286): hypoxia up-regulated 1 [K09486]
* 135245428: heat shock protein 90kDa beta [K09487]
* hsp90b1 (135258853): heat shock protein 90kDa beta [K09487]
* 135241504: DnaJ homolog subfamily A member 2 [K09503]
* dnaja2a (135255692): DnaJ homolog subfamily A member 2 [K09503]
* 135248659: DnaJ homolog subfamily B member 1 [K09507]
* dnajb2 (135240965): DnaJ homolog subfamily B member 2 [K09508]
* dnajb11 (135251814): DnaJ homolog subfamily B member 11 [K09517]
* dnajb12a (135245328): DnaJ homolog subfamily B member 12 [K09518]
* 135245719: DnaJ homolog subfamily B member 12 [K09518]
* dnajc1 (135260919): DnaJ homolog subfamily C member 1 [K09521]
* dnajc3a (135251015): DnaJ homolog subfamily C member 3 [K09523]
* dnajc3b (135251428): DnaJ homolog subfamily C member 3 [K09523]
* 135233978: DnaJ homolog subfamily C member 5 [K09525]
* 135237161: DnaJ homolog subfamily C member 5 [K09525]
* dnajc5b (135254314): DnaJ homolog subfamily C member 5 [K09525]
* 135254905: DnaJ homolog subfamily C member 5 [K09525]
* dnajc5ga (135257471): DnaJ homolog subfamily C member 5 [K09525]
* dnajc10 (135241056): DnaJ homolog subfamily C member 10 [K09530; EC 1.8.4.-]
* sec63 (135257570): translocation protein SEC63 [K09540]
* 135240777: crystallin, alpha A [K09541]
* cryaa (135250360): crystallin, alpha A [K09541]
* cryaba (135236567): crystallin, alpha B [K09542]
* cryabb (135263241): crystallin, alpha B [K09542]
* bag1 (135260500): BCL2-associated athanogene 1 [K09555]
* bag2 (135245141): BCL2-associated athanogene 2 [K09556]
* hspbp1 (135243080): hsp70-interacting protein [K09562]
* p4hb (135249309): protein disulfide-isomerase A1 [K09580; EC 5.3.4.1]
* 135253644: protein disulfide-isomerase A4 [K09582; EC 5.3.4.1]
* pdia4 (135260661): protein disulfide-isomerase A4 [K09582; EC 5.3.4.1]
* pdia6 (135236565): protein disulfide-isomerase A6 [K09584; EC 5.3.4.1]
* lman1 (135238834): lectin, mannose-binding 1 [K10080]
* lman2 (135251058): lectin, mannose-binding 2 [K10082]
* edem1 (135234301): ER degradation enhancer, mannosidase alpha-like 1 [K10084]
* edem2 (135234210): ER degradation enhancer, mannosidase alpha-like 2 [K10085]
* si:ch211-282j22.3 (135238896): ER degradation enhancer, mannosidase alpha-like 3 [K10086]
* edem3 (135256496): ER degradation enhancer, mannosidase alpha-like 3 [K10086]
* os9 (135238462): protein OS-9 [K10088]
* fbxo2 (135238055): F-box protein 2 [K10099]
* 135235552: ubiquitin-conjugating enzyme E2 G1 [K10575; EC 2.3.2.23]
* ube2g1a (135263796): ubiquitin-conjugating enzyme E2 G1 [K10575; EC 2.3.2.23]
* ube2g1b (135265028): ubiquitin-conjugating enzyme E2 G1 [K10575; EC 2.3.2.23]
* ube2j1 (135257324): ubiquitin-conjugating enzyme E2 J1 [K10578; EC 2.3.2.23]
* ube4b (135237104): ubiquitin conjugation factor E4 B [K10597; EC 2.3.2.27]
* syvn1 (135251090): E3 ubiquitin-protein ligase synoviolin [K10601; EC 2.3.2.27]
* marchf6 (135253620): E3 ubiquitin-protein ligase MARCH6 [K10661; EC 2.3.2.27]
* 135260843: E3 ubiquitin-protein ligase MARCH6 [K10661; EC 2.3.2.27]
* rnf185 (135239897): E3 ubiquitin-protein ligase RNF5/185 [K10666; EC 2.3.2.27]
* rnf5 (135260422): E3 ubiquitin-protein ligase RNF5/185 [K10666; EC 2.3.2.27]
* 135233659: UV excision repair protein RAD23 [K10839]
* rad23b (135238984): UV excision repair protein RAD23 [K10839]
* rad23ab (135252960): UV excision repair protein RAD23 [K10839]
* ero1a (135247591): ERO1-like protein alpha [K10950; EC 1.8.4.-]
* 135238579: protein transport protein SEC61 subunit alpha [K10956]
* ero1b (135244729): ERO1-like protein beta [K10976; EC 1.8.4.-]
* derl1 (135261505): Derlin-1 [K11519]
* uggt2 (135241415): UDP-glucose:glycoprotein glucosyltransferase [K11718; EC 2.4.1.-]
* uggt1 (135256752): UDP-glucose:glycoprotein glucosyltransferase [K11718; EC 2.4.1.-]
* atxn3 (135249873): ataxin-3 [K11863; EC 3.4.22.-]
* sec62 (135256717): translocation protein SEC62 [K12275]
* rpn1 (135237162): dolichyl-diphosphooligosaccharide---protein glycosyltransferase subunit 1 (ribophorin I) [K12666]
* rpn2 (135238560): dolichyl-diphosphooligosaccharide---protein glycosyltransferase subunit 2 (ribophorin II) [K12667]
* ddost (135237738): dolichyl-diphosphooligosaccharide---protein glycosyltransferase subunit DDOST/WBP1 [K12670]
* 135237607: translocon-associated protein subunit alpha-like [K13249]
* ssr2 (135261874): translocon-associated protein subunit beta [K13250]
* 135264479: translocon-associated protein subunit beta [K13250]
* vcp (135233313): transitional endoplasmic reticulum ATPase [K13525]
* 135238955: transitional endoplasmic reticulum ATPase [K13525]
* zgc:136908 (135248656): transitional endoplasmic reticulum ATPase [K13525]
* yod1 (135234332): ubiquitin thioesterase OTU1 [K13719; EC 3.1.2.-]
* txndc5 (135252754): thioredoxin domain-containing protein 5 [K13984; EC 5.3.4.1]
* derl2 (135263785): Derlin-2/3 [K13989]
* 135245960: cytoskeleton-associated protein 4 [K13999]
* ckap4 (135258959): cytoskeleton-associated protein 4 [K13999]
* rrbp1a (135245153): ribosome-binding protein 1 [K14000]
* rrbp1b (135245438): ribosome-binding protein 1 [K14000]
* sil1 (135251714): nucleotide exchange factor SIL1 [K14001]
* preb (135258421): prolactin regulatory element-binding protein [K14003]
* sec13 (135237240): protein transport protein SEC13 [K14004]
* sec31a (135238959): protein transport protein SEC31 [K14005]
* sec31b (135245751): protein transport protein SEC31 [K14005]
* sec23b (135243988): protein transport protein SEC23 [K14006]
* sec23a (135252301): protein transport protein SEC23 [K14006]
* si:dkey-13n15.2 (135233704): protein transport protein SEC24 [K14007]
* 135245210: protein transport protein SEC24 [K14007]
* sec24c (135247504): protein transport protein SEC24 [K14007]
* 135254459: protein transport protein SEC24 [K14007]
* sec24b (135259495): protein transport protein SEC24 [K14007]
* 135259927: protein transport protein SEC24 [K14007]
* sec24a (135262661): protein transport protein SEC24 [K14007]
* erlec1 (135245051): endoplasmic reticulum lectin 1 [K14008]
* bcap31 (135235278): B-cell receptor-associated protein 31 [K14009]
* zgc:113278 (135234193): translocating chain-associated membrane protein 1 [K14010]
* tram1 (135253585): translocating chain-associated membrane protein 1 [K14010]
* 135260312: translocating chain-associated membrane protein 1 [K14010]
* nsfl1c (135234027): UBX domain-containing protein 1 [K14012]
* 135237134: UBX domain-containing protein 1 [K14012]
* nploc4 (135249113): nuclear protein localization protein 4 [K14015]
* ufd1l (135264548): ubiquitin fusion degradation protein 1 [K14016]
* plaa (135259465): phospholipase A-2-activating protein [K14018]
* wfs1a (135255992): wolfamin [K14020]
* 135259335: wolfamin [K14020]
* 135234733: Bcl-2 homologous antagonist/killer [K14021]
* selenos (135242397): selenoprotein S [K14025]
* 135249506: SEL1 protein [K14026]
* sel1l (135257141): SEL1 protein [K14026]
* herpud1 (135254871): homocysteine-responsive endoplasmic reticulum-resident ubiquitin-like domain member 1 protein [K14027]
* 135251159: dolichyl-diphosphooligosaccharide---protein glycosyltransferase subunit MAGT1/TUSC3 [K19478]
* tusc3 (135254591): dolichyl-diphosphooligosaccharide---protein glycosyltransferase subunit MAGT1/TUSC3 [K19478]
* man1b1a (135239970): endoplasmic reticulum Man9GlcNAc2 1,2-alpha-mannosidase [K23741; EC 3.2.1.209]
* man1b1b (135265146): endoplasmic reticulum Man9GlcNAc2 1,2-alpha-mannosidase [K23741; EC 3.2.1.209]
* ubxn2a (135257709): UBX domain-containing protein 2A [K24349]
* ubxn8 (135238979): UBX domain-containing protein 8 [K24351]
* ostc (135255858): oligosaccharyltransferase complex subunit OSTC [K26501]
* tmem258 (135255120): transmembrane protein 258 [K26502]
* krtcap2 (135265127): dolichyl-diphosphooligosaccharide--protein glycosyltransferase subunit KCP2 [K28202]
